Carbon fixation in photosynthetic organisms - Vermiphilus pyriformis
KEGG pathway vpm00710
Organism: Vermiphilus pyriformis (Prokaryotes > Bacteria > Bacteria incertae sedis > Vermiphilus)
Derived from the reference map by orthology, which does not show that the pathway is active here.
Class: Metabolism > Energy metabolism

Reactions
D-Glyceraldehyde 3-phosphate <=> Glycerone phosphate (R01015, EC 5.3.1.1). Catalysed by triosephosphate isomerase (TIM): KG892_02950.
D-Fructose 6-phosphate + D-Glyceraldehyde 3-phosphate <=> D-Erythrose 4-phosphate + D-Xylulose 5-phosphate (R01067, EC 2.2.1.1). Catalysed by transketolase: KG892_04055.
D-Erythrose 4-phosphate + D-Fructose 6-phosphate => Sedoheptulose 7-phosphate + D-Glyceraldehyde 3-phosphate. Sedoheptulose 7-phosphate + D-Glyceraldehyde 3-phosphate <=> D-Erythrose 4-phosphate + D-Fructose 6-phosphate (R08575, EC 2.2.1.2). Catalysed by transaldolase: KG892_04215.
Sedoheptulose 7-phosphate + D-Glyceraldehyde 3-phosphate <=> D-Ribose 5-phosphate + D-Xylulose 5-phosphate (R01641, EC 2.2.1.1). Catalysed by transketolase: KG892_04055.
D-Ribose 5-phosphate <=> D-Ribulose 5-phosphate (R01056, EC 5.3.1.6). Catalysed by ribose 5-phosphate isomerase B: KG892_00660.
D-Xylulose 5-phosphate => D-Ribulose 5-phosphate. D-Ribulose 5-phosphate <=> D-Xylulose 5-phosphate (R01529, EC 5.1.3.1). Catalysed by ribulose-phosphate 3-epimerase: KG892_04400.
